One subsystem of AGORA2 Aeromonas veronii AVNIH1, a genome-scale metabolic model of Aeromonas veronii AVNIH1, version 2.01: 21 reactions and 22 genes.

1. aconitase (half-reaction A, Citrate hydro-lyase), EC 4.2.1.3
   Citrate <=> cis-Aconitate + H2O  (cytosol)
   Genes: Aeromonas_veronii_AVNIH1__.RAST.CDS.3005 or (Aeromonas_veronii_AVNIH1__.RAST.CDS.3005 and unknown gene)

2. aconitase (half-reaction B, Isocitrate hydro-lyase), EC 4.2.1.3
   cis-Aconitate + H2O <=> Isocitrate  (cytosol)
   Genes: Aeromonas_veronii_AVNIH1__.RAST.CDS.3005 or (Aeromonas_veronii_AVNIH1__.RAST.CDS.3005 and unknown gene)

3. isocitrate dehydrogenase NAD irreversible
   Isocitrate + NAD+ => 2-Oxoglutarate + CO2 + NADH  (cytosol)
   Genes: Aeromonas_veronii_AVNIH1__.RAST.CDS.1583

4. isocitrate dehydrogenase (NADP), EC 1.1.1.42
   Isocitrate + NADP+ <=> 2-Oxoglutarate + CO2 + NADPH  (cytosol)

5. 2-oxoglutarate dehydrogenase, EC 1.2.4.2
   2-Oxoglutarate + H+ + Thiamine diphosphate => 3-Carboxy-1-hydroxypropyl-ThPP + CO2  (cytosol)
   Genes: Aeromonas_veronii_AVNIH1__.RAST.CDS.120

6. 3-Carboxy-1-hydroxypropyl-ThPP:lipoamide, EC 1.2.4.2
   3-Carboxy-1-hydroxypropyl-ThPP + lipoamide <=> S-Succinyldihydrolipoamide + Thiamine diphosphate  (cytosol)
   Genes: Aeromonas_veronii_AVNIH1__.RAST.CDS.120

7. Isocitrate lyase, EC 4.1.3.1
   Isocitrate => glyoxylate + Succinate  (cytosol)
   Genes: Aeromonas_veronii_AVNIH1__.RAST.CDS.1021

8. succinate dehydrogenase, EC 1.3.5.2
   FAD + Succinate <=> FADH2 + Fumarate  (cytosol)
   Genes: Aeromonas_veronii_AVNIH1__.RAST.CDS.116 or Aeromonas_veronii_AVNIH1__.RAST.CDS.117 or ((Aeromonas_veronii_AVNIH1__.RAST.CDS.118 or Aeromonas_veronii_AVNIH1__.RAST.CDS.3635) and (Aeromonas_veronii_AVNIH1__.RAST.CDS.3634 or Aeromonas_veronii_AVNIH1__.RAST.CDS.119) and unknown gene) or Aeromonas_veronii_AVNIH1__.RAST.CDS.3632 or Aeromonas_veronii_AVNIH1__.RAST.CDS.3633

9. fumarate reductase, EC 1.3.99.1
   Fumarate + Menaquinol 8 => Menaquinone 8 + Succinate  (cytosol)
   Genes: (Aeromonas_veronii_AVNIH1__.RAST.CDS.118 or Aeromonas_veronii_AVNIH1__.RAST.CDS.3635) or unknown genes and Aeromonas_veronii_AVNIH1__.RAST.CDS.117 and Aeromonas_veronii_AVNIH1__.RAST.CDS.3633 and Aeromonas_veronii_AVNIH1__.RAST.CDS.116 and Aeromonas_veronii_AVNIH1__.RAST.CDS.3632) or ((Aeromonas_veronii_AVNIH1__.RAST.CDS.118 or Aeromonas_veronii_AVNIH1__.RAST.CDS.3635) and (Aeromonas_veronii_AVNIH1__.RAST.CDS.3634 or Aeromonas_veronii_AVNIH1__.RAST.CDS.119))

10. succinate dehydrogenase (irreversible), EC 1.3.5.2
   Ubiquinone-8 + Succinate => Fumarate + Ubiquinol-8  (cytosol)
   Genes: (Aeromonas_veronii_AVNIH1__.RAST.CDS.3635 or Aeromonas_veronii_AVNIH1__.RAST.CDS.118) or (Aeromonas_veronii_AVNIH1__.RAST.CDS.3632 and Aeromonas_veronii_AVNIH1__.RAST.CDS.116 and Aeromonas_veronii_AVNIH1__.RAST.CDS.117 and Aeromonas_veronii_AVNIH1__.RAST.CDS.3633 and unknown genes or ((Aeromonas_veronii_AVNIH1__.RAST.CDS.118 or Aeromonas_veronii_AVNIH1__.RAST.CDS.3635) and (Aeromonas_veronii_AVNIH1__.RAST.CDS.119 or Aeromonas_veronii_AVNIH1__.RAST.CDS.3634))

11. fumarate reductase, EC 1.3.99.1
   2-Demethylmenaquinol 8 + Fumarate => 2-Demethylmenaquinone 8 + Succinate  (cytosol)
   Genes: (Aeromonas_veronii_AVNIH1__.RAST.CDS.118 or Aeromonas_veronii_AVNIH1__.RAST.CDS.3635) or (Aeromonas_veronii_AVNIH1__.RAST.CDS.3632 and Aeromonas_veronii_AVNIH1__.RAST.CDS.116 and Aeromonas_veronii_AVNIH1__.RAST.CDS.117 and Aeromonas_veronii_AVNIH1__.RAST.CDS.3633 and unknown genes or ((Aeromonas_veronii_AVNIH1__.RAST.CDS.119 or Aeromonas_veronii_AVNIH1__.RAST.CDS.3634) and (Aeromonas_veronii_AVNIH1__.RAST.CDS.3635 or Aeromonas_veronii_AVNIH1__.RAST.CDS.118))

12. succinyl-CoA synthetase (ADP-forming), EC 6.2.1.5
   ATP + CoA + Succinate <=> ADP + phosphate + Succinyl-CoA  (cytosol)
   Genes: Aeromonas_veronii_AVNIH1__.RAST.CDS.123 and Aeromonas_veronii_AVNIH1__.RAST.CDS.122

13. succinyl-CoA:enzyme N6-(dihydrolipoyl)lysine S-succinyltransferase, irreversible
   dihydrolipoamide + Succinyl-CoA => S-Succinyldihydrolipoamide + CoA  (cytosol)
   Genes: Aeromonas_veronii_AVNIH1__.RAST.CDS.121

14. fumarate reductase, EC 1.3.99.1
   Fumarate + Ubiquinol-8 => Ubiquinone-8 + Succinate  (cytosol)

15. Fumarase, EC 4.2.1.2
   Fumarate + H2O <=> L-malate  (cytosol)
   Genes: Aeromonas_veronii_AVNIH1__.RAST.CDS.295

16. Malate Dehydrogenase, EC 1.1.1.299, 1.1.1.37
   L-malate + NAD+ <=> H+ + NADH + Oxaloacetate  (cytosol)
   Genes: Aeromonas_veronii_AVNIH1__.RAST.CDS.2033

17. Oxaloacetate synthase, reversible, EC 2.3.3.1, 2.3.3.3, 4.1.3.7
   Citrate + CoA + H+ <=> Acetyl-CoA + H2O + Oxaloacetate  (cytosol)
   Genes: Aeromonas_veronii_AVNIH1__.RAST.CDS.114

18. phosphoenolpyruvate carboxykinase, EC 4.1.1.49
   ATP + Oxaloacetate => ADP + CO2 + Phosphoenolpyruvate  (cytosol)
   Genes: Aeromonas_veronii_AVNIH1__.RAST.CDS.3044

19. malic enzyme (NAD), EC 1.1.1.38
   L-malate + NAD+ => CO2 + NADH + Pyruvate  (cytosol)
   Genes: Aeromonas_veronii_AVNIH1__.RAST.CDS.1433 or Aeromonas_veronii_AVNIH1__.RAST.CDS.1400 or Aeromonas_veronii_AVNIH1__.RAST.CDS.3765

20. Citrate Lyase, EC 4.1.3.6
   Citrate => Acetate + Oxaloacetate  (cytosol)

21. succinate dehyrdogenase, EC 1.3.99.1
   FADH2 + Ubiquinone-8 <=> FAD + Ubiquinol-8  (cytosol)
   Genes: ((Aeromonas_veronii_AVNIH1__.RAST.CDS.118 or Aeromonas_veronii_AVNIH1__.RAST.CDS.3635) and (Aeromonas_veronii_AVNIH1__.RAST.CDS.119 or Aeromonas_veronii_AVNIH1__.RAST.CDS.3634)) or Aeromonas_veronii_AVNIH1__.RAST.CDS.116 or Aeromonas_veronii_AVNIH1__.RAST.CDS.117

Subsystem: Citric acid cycle